Organism: Falsochrobactrum ovis. Proteins placed by automatic annotation (unreviewed entries).

Member: mannonate dehydratase (EC 4.2.1.8). Genes: uxuA (C7374_1161, A0A364JSV2)
  D-mannonate = 2-dehydro-3-deoxy-D-gluconate + H2O [RHEA:20097]
Member: glucuronate isomerase (EC 5.3.1.12). Genes: uxaC (C7374_1162, A0A364JSD0)
  aldehydo-D-galacturonate = keto-D-tagaturonate [RHEA:27702]
  D-glucuronate = D-fructuronate [RHEA:13049]

Pathway: pentose and glucuronate interconversion (carbohydrate metabolism) in Falsochrobactrum ovis.
